Protoporphyrin-IX biosynthesis in Pontibacillus chungwhensis BH030062

Class: Porphyrin-containing compound metabolism. Proteins placed by automatic annotation (unreviewed entries).

Sub-pathway: 5-aminolevulinate from L-glutamyl-tRNA(Glu)
Step 1 of 2: glutamyl-tRNA reductase (EC 1.2.1.70). Genes: hemA (N780_02705, A0A0A2UW07)
  (S)-4-amino-5-oxopentanoate + tRNA(Glu) + NADP(+) = L-glutamyl-tRNA(Glu) + NADPH + H(+) [RHEA:12344]
Step 2 of 2: glutamate-1-semialdehyde 2,1-aminomutase (EC 5.4.3.8). Genes: hemL (N780_16780, A0A0A2UPF2), hemL (N780_02730, A0A0A2URL5)
  (S)-4-amino-5-oxopentanoate = 5-aminolevulinate [RHEA:14265]

Sub-pathway: coproporphyrinogen-III from 5-aminolevulinate
Step 1 of 4: porphobilinogen synthase (EC 4.2.1.24). Genes: N780_02725 (A0A0A2UWN2)
  2 5-aminolevulinate = porphobilinogen + 2 H2O + H(+) [RHEA:24064]
Step 3 of 4: uroporphyrinogen-III synthase (EC 4.2.1.75). Genes: N780_02720 (A0A0A2USR5)
  hydroxymethylbilane = uroporphyrinogen III + H2O [RHEA:18965]
Step 4 of 4: uroporphyrinogen decarboxylase (EC 4.1.1.37). Genes: hemE (N780_07505, A0A0A2UU76)
  uroporphyrinogen III + 4 H(+) = coproporphyrinogen III + 4 CO2 [RHEA:19865]
